Activation of pre-replication complex

Organism: Oryza nivara
Source: Plant Reactome R-ONI-9645850

Inferred computationally, by protein orthology, from the curated rice pathway; names of forms and residue numbers follow that pathway's proteins.

Parent pathway: G1/S transition

Steps in order:

1. Association of TOPBP1 with CDC45
Inputs: CDC45 + TOPBP1
Outputs: TOPBP1:CDC45
Takes place in: nucleoplasm
Where:
  CDC45 = any of ONIVA11G01710, ONIVA12G01230
  TOPBP1 = any of ONIVA03G15320, ONIVA11G05930
  TOPBP1:CDC45 = complex of CDC45, TOPBP1
Followed by: step 2

2. Recruitment of CDC45
Inputs: MCM10:active pre-RC + TOPBP1:CDC45 [nucleoplasm]
Outputs: MCM10:active pre-RC:CDC45:TOPBP1 [nucleoplasm]
Where:
  MCM10:active pre-RC = complex of MCM2-7, origin of replication, ONIVA09G19120, ORC1-6
  MCM2-7 = complex of ONIVA11G04980, ONIVA05G21230, ONIVA07G11870, ONIVA02G38020, ONIVA05G08740, MCM7
  ORC1-6 = complex of ONIVA06G15290, ONIVA02G06690, ONIVA10G08870, ONIVA01G30670, ONIVA03G36410, ONIVA07G22650
  MCM10:active pre-RC:CDC45:TOPBP1 = complex of TOPBP1:CDC45, MCM10:active pre-RC
Followed by: step 3

3. Association of RPA proteins with Pre-RC at origin
Inputs: MCM10:active pre-RC:CDC45:TOPBP1 + RPA-B + RPA-C
Outputs: MCM10:active pre-RC:CDC45:TOPBP1:RPA-BC
Takes place in: nucleoplasm
Where:
  RPA-B = complex of ONIVA03G09120, Ghost homologue of RPA2A, ONIVA01G12120
  RPA-C = complex of ONIVA01G12120, Ghost homologue of RPA1C, ONIVA05G27240
  MCM10:active pre-RC:CDC45:TOPBP1:RPA-BC = complex of MCM10:active pre-RC:CDC45:TOPBP1, RPA-B, RPA-C
Followed by: step 5, step 4

4. Binding of DNA polymerase epsilon at origin
Inputs: origin of replication + POLE
Outputs: POLE:origin complex
Takes place in: nucleoplasm
Positive regulators: MCM10:active pre-RC:CDC45:TOPBP1:RPA-BC
Where:
  POLE = complex of Ghost homologue of POLE1, ONIVA05G04600
  POLE:origin complex = complex of POLE, origin of replication
Followed by: step 5

5. Binding of DNA polymerase alpha:primase at origin
Inputs: DNA polymerase alpha:primase + POLE:origin complex
Outputs: DNA polymerase alpha:primase:POLE:origin complex
Takes place in: nucleoplasm
Where:
  DNA polymerase alpha:primase = complex of ONIVA01G43430, ONIVA12G07180, ONIVA07G09380, Ghost homologue of POLA4
  DNA polymerase alpha:primase:POLE:origin complex = complex of ONIVA01G43430, ONIVA12G07180, ONIVA07G09380, Ghost homologue of POLA4, 2 Ghost homologue of POLE1, Ghost homologue of POLE2, ONIVA05G04600, origin of replication
Leads on, in another pathway, to: Synthesis of 6-10 nucelotide RNA primer at origin (in DNA replication Initiation)

6. Displacement of CDC6 from pre-replication complex
Inputs: Pre-RC
Outputs: Origin:ORC:MCM2-7 + ONIVA01G42520
Takes place in: nucleoplasm
Where:
  Pre-RC = complex of 2 MCM2-7, ORC1-6, ONIVA01G42520
  Origin:ORC:MCM2-7 = complex of 2 MCM2-7, Origin of replication:ORC1-6
  Origin of replication:ORC1-6 = complex of ORC1-6, origin of replication
Follows, from another pathway: Loading of MCM2-7 (in Assembly of pre-replication complex)
Followed by: step 7

7. Association of MCM10 with pre-replication complex
Inputs: Origin:ORC:MCM2-7 [nucleoplasm] + ONIVA09G19120 [nucleoplasm]
Outputs: MCM10:active pre-RC

Genes (25): MCM7, ONIVA01G12120, ONIVA01G30670, ONIVA01G42520, ONIVA01G43430, ONIVA02G06690, ONIVA02G38020, ONIVA03G09120, ONIVA03G15320, ONIVA03G36410, ONIVA05G04600, ONIVA05G08740, ONIVA05G21230, ONIVA05G27240, ONIVA06G15290, ONIVA07G09380, ONIVA07G11870, ONIVA07G22650, ONIVA09G19120, ONIVA10G08870, ONIVA11G01710, ONIVA11G04980, ONIVA11G05930, ONIVA12G01230, ONIVA12G07180